(R)-mevalonate degradation in Rhodococcoides fascians

Class: Metabolic intermediate metabolism. Proteins placed by automatic annotation (unreviewed entries).

Sub-pathway: (S)-3-hydroxy-3-methylglutaryl-CoA from (R)-mevalonate
Step 1 of 1: hydroxymethylglutaryl-CoA reductase (EC 1.1.1.88). Genes: mvaA (A3Q41_04793, A0A143QU12)
  (R)-mevalonate + 2 NAD(+) + CoA = (3S)-3-hydroxy-3-methylglutaryl-CoA + 2 NADH + 2 H(+) [RHEA:14833]
